L-cysteine biosynthesis in Snodgrassella alvi

Class: Amino-acid biosynthesis. Proteins placed by automatic annotation (unreviewed entries).

Sub-pathway: L-cysteine from L-serine
Step 1 of 2: serine O-acetyltransferase (EC 2.3.1.30). Genes: BHC54_03475 (A0A2N9X8L5)
  L-serine + acetyl-CoA = O-acetyl-L-serine + CoA [RHEA:24560]
Step 2 of 2: cysteine synthase (EC 2.5.1.47). Genes: BHC54_05610 (A0A2N9X6Z9)
  O-acetyl-L-serine + hydrogen sulfide = L-cysteine + acetate [RHEA:14829]
